D-ribose degradation in Streptomyces scopuliridis RB72

Class: Carbohydrate metabolism. Proteins placed by automatic annotation (unreviewed entries).

Sub-pathway: D-ribose 5-phosphate from beta-D-ribopyranose
Step 1 of 2: D-ribose pyranase (EC 5.4.99.62). Genes: rbsD (Y717_10045, A0A2T7TF72)
  beta-D-ribopyranose = beta-D-ribofuranose [RHEA:25432]
Step 2 of 2: ribokinase (EC 2.7.1.15). Genes: rbsK (Y717_22080, A0A2T7SY46), rbsK (Y717_10050, A0A2T7TF23)
  D-ribose + ATP = D-ribose 5-phosphate + ADP + H(+) [RHEA:13697]
